Heme O biosynthesis in Brucella tritici

Class: Porphyrin-containing compound metabolism. Proteins placed by automatic annotation (unreviewed entries).

Sub-pathway: heme O from protoheme
Step 1 of 1: heme o synthase (EC 2.5.1.141). Genes: ctaB (F9K91_03580, A0A833CRC2)
  heme b + (2E,6E)-farnesyl diphosphate + H2O = Fe(II)-heme o + diphosphate [RHEA:28070]
